Organism: Chlamydomonas reinhardtii
Source: ChlamyCyc 9.0 (computationally predicted pathway/genome database)

Reaction steps:
1. L-cysteinylglycine + H2O => L-cysteine + glycine (EC 3.4.13.18)
   no enzyme is linked to this step in the database
   follows step 5
2. 5-oxo-L-proline + 2 H2O + ATP => H+ + L-glutamate + phosphate + ADP (EC 3.5.2.9)
   enzyme: 5-oxoprolinase, encoded by Cre07.g325748; evidence: computational
   follows step 6
3. L-cysteine + L-glutamate + ATP => H+ + γ-L-glutamyl-L-cysteine + phosphate + ADP (EC 6.3.2.2)
   enzyme: glutamate—cysteine ligase, encoded by Cre02.g077100; evidence: computational
4. glycine + γ-L-glutamyl-L-cysteine + ATP => H+ + glutathione + phosphate + ADP (EC 6.3.2.3)
   enzyme: glutathione synthetase, encoded by Cre17.g708800; evidence: computational
5. glutathione + a proteinogenic amino acid => an α-(γ-L-glutamyl)-L-amino acid + L-cysteinylglycine (EC 2.3.2.2)
   no enzyme is linked to this step in the database
6. an α-(γ-L-glutamyl)-L-amino acid => an L-amino acid + 5-oxo-L-proline (EC 4.3.2.9)
   enzyme: γ-glutamyl cyclotransferase, encoded by Cre10.g452000; evidence: computational

Genes (4): Cre07.g325748, Cre02.g077100, Cre17.g708800, Cre10.g452000

The pathway described above is: γ-glutamyl cycle

Identifier: PWY-4041
Synonyms: glutathione metabolism
Pathway class: Reductant Biosynthesis
Sub-pathways: glutathione biosynthesis
Evidence: curator inference

Summary:
Supporting evidence for this pathway in Chlamydomonas reinhardtii: This pathway is on the list of Ubiquitous Plant Pathways (UPP) that was generated for the COMET project, which includes pathways that are thought to be present in all or most land plants. All UPP pathways are automatically imported into databases regardless of Pathologic predictions.

Summary from MetaCyc:

General Background

Thiols play several major roles in the cell; they help maintain the redox balance, keeping a reduced environment (see the pathway glutathione-glutaredoxin redox reactions), they fight reactive oxygen and nitrogen species, and they are involved in the detoxification of many other toxins and stress-inducing factors.

In most aerobic organisms the major thiol is the tripeptide glutathione (γ-Glu-Cys-Gly, known as GSH). The intracellular concentration of GSH ranges from 0.5-10 mM. Most of the non-protein cysteine is stored in the form of GSH, since free L-cysteine auto-oxidizes rapidly to L-cystine, producing potentially toxic oxygen radicals [PMID 11544348].

In the process of reducing other molecules (such as peroxides) two molecules of GSH are condensed into a single molecule of the oxidized form glutathione disulfide (see glutathione-glutaredoxin redox reactions). In eukaryotes this reaction is catalyzed by the enzyme glutathione peroxidase (for example, see glutathione peroxidase 1). Glutathione-dependent peroxidases have been discovered in several prokaryotes as well [PMID 11399772, 12606554]. The disulfide is reduced back to GSH by the action of glutathione reductase. Most of the glutathione pool is kept in the reduced form. In Escherichia coli, the ratio of reduced to oxidized glutathione is 200:1 [PMID 11544348].

GSH is active against toxins by a process that involves multiple enzymes, and in the case of eukaryotes, occurs across multiple organs. Toxins are conjugated to GSH by a dedicated enzyme, resulting in a cysteine-toxin conjugate (this occurs in the liver in eukaryotes). The conjugate is acetylated (in the kidney), and cleaved, resulting in a part of the glutatione molecule and a mercapturate form of the toxin, which is excreted out of the cell (see glutathione-mediated detoxification I) [PMID 8145281].

In addition, low molecular weight thiols have been found to be involved in a few other cellular process, including DNA synthesis [PMID 1970635] and formaldehyde reduction (see formaldehyde oxidation II (glutathione-dependent).

While GSH is the major thiol in eukaryotic organisms, Gram negative bacteria and the majority of Gram positive bacteria, it is not universal. In some organisms other thiols have taken its role, including coenzyme M, trypanothione, ergothioneine, mycothiol and ovothiol.

About This Pathway

In mammals, the intracellular synthesis of glutathione and its utilization are linked by the γ-glutamyl cycle, which is composed of six enzyme-catalyzed reactions. The first two reactions are responsible for GSH biosynthesis - in the first step, which is catalyzed by glutamate--cysteine ligase, an amide linkage is formed between L-cysteine and L-glutamate. glutathione synthase then catalyzes the reaction between glycine and the cysteine carboxyl of the γ-L-glutamyl-L-cysteine dipeptide to form GSH.

The second part of the pathway consists of glutathione degradation, and occurs outside of the cell. The enzymes that catalyze its breakdown are γ-glutamyltransferase 1 and different dipeptidases, which are membrane-bound proteins located predominantly on the apical surface of epithelial tissues in mammals. γ-glutamyltransferase 1 is the only enzyme that can remove the γ-glutamyl moiety from GSH under physiological conditions, while the dipeptidases (EC 3.4.11.2) remove the glycyl moiety. The breakdown products (glutamate, glycine, and cysteine) can be reabsorbed into the cell and used for additional GSH synthesis (by EC 6.3.22 and EC 6.3.2.3) [PMID 9027, 9755286].
